EMBL GEMs Mycobacterium brisbanense JCM15654: Nitrogen metabolism
Organism: Mycobacterium brisbanense JCM15654
12 reactions and 16 genes.
The model file names no subsystems; reactions are grouped by the subsystem or pathway that their identifiers have in BiGG, VMH, KEGG or MetaCyc, so a group may be only a fragment of its pathway.

- Agmatine + H2O -> H+ + Ammonium + N-Carbamoylputrescine in the cytosol. Agmatine deaminase (EC 3.5.3.12), encoded by WP_062827154.1.
- 2 H+ + 2 H2O + N-Carbamoylputrescine -> Bicarbonate + Ammonium + Putrescine in the cytosol. N-carbamoylputrescine amidohydrolase, encoded by WP_062831760.1.
- Cyanate + 3 H+ + Bicarbonate -> 2 CO2 + Ammonium in the cytosol. Cyanate aminohydrolase (EC 4.2.1.104), encoded by WP_062829542.1.
- Allantoin + H2O -> Allantoate + H+ in the cytosol. Allantoinase (EC 3.5.2.5), encoded by WP_062828819.1 or WP_062829071.1 or WP_084388391.1 or WP_084388539.1.
- CO2 + 5,10-Methylenetetrahydrofolate + NADH + Ammonium -> Glycine + NAD+ + 5,6,7,8-Tetrahydrofolate in the cytosol. GLYCL 2 (EC 2.1.2.10), encoded by WP_062830823.1.
- CO2 + H2O <-> Carbonic acid in the cytosol. Carboxylic acid dissociation, encoded by WP_062828462.1 or WP_062829189.1.
- NADH + 2 Nitric oxide + 2 O2 -> H+ + NAD+ + 2 Nitrate in the cytosol. Nitric oxide dioxygenase (EC 1.14.12.17), encoded by WP_062829268.1 or WP_062830258.1.
- 2 H+ + Nitrate + 2 Reduced ferredoxin -> H2O + Nitrite + 2 Oxidized ferredoxin in the cytosol. Ferredoxin-nitrate reductase (EC 1.7.7.2), encoded by WP_062830392.1.
- 4 H+ + 3 NADH + Nitrite -> H2O + 3 NAD+ + Ammonium hydroxide in the cytosol. Nitrite reductase (NADH), encoded by WP_062827284.1 and WP_062832389.1 and WP_062832390.1.
- 4 H+ + 3 NADPH + Nitrite -> H2O + 3 NADP+ + Ammonium hydroxide in the cytosol. Nitrite reductase (NADPH) (EC 1.7.1.4), encoded by WP_062827284.1 and WP_062832389.1 and WP_062832390.1.
- NADPH + 2 Nitric oxide + 2 O2 -> H+ + NADP+ + 2 Nitrate in the cytosol. Nitric oxide dioxygenase (EC 1.14.12.17), encoded by WP_062829268.1 or WP_062830258.1.
- 2 H+ + H2O + (-)-Ureidoglycolate -> CO2 + Glyoxylate + 2 Ammonium in the cytosol. Ureidoglycolate hydrolase (EC 3.5.3.19), no gene assigned.